Methionine Metabolism in Neisseria gonorrhoeae FA 1090
Subsystem of EMBL GEMs Neisseria gonorrhoeae FA 1090, a genome-scale metabolic model of Neisseria gonorrhoeae FA 1090. It holds 22 reactions and 10 genes.
The model file names no subsystems; reactions are grouped by the subsystem or pathway that their identifiers have in BiGG, VMH, KEGG or MetaCyc, so a group may be only a fragment of its pathway.

1. Homoserine O trans acetylase, EC 2.3.1.31
   Acetyl-CoA + L-Homoserine <=> CoA + O Acetyl L homoserine  (cytosol)
   Genes: YP_208041.1 and YP_208042.1

2. O acetylhomoserine  thiol  lyase, EC 2.5.1.49
   Hydrogen sulfide + O Acetyl L homoserine => Acetate + H+ + L-Homocysteine  (cytosol)
   Genes: YP_207542.1

3. Adenosylhomocysteinase, EC 3.3.1.1
   S-Adenosyl-L-homocysteine + H2O <=> Adenosine + L-Homocysteine  (cytosol)

4. Methionine synthase, EC 2.1.1.13
   5-Methyltetrahydrofolate + L-Homocysteine => H+ + L-Methionine + 5,6,7,8-Tetrahydrofolate  (cytosol)
   Genes: YP_208036.1

5. Methionine adenosyltransferase, EC 2.5.1.6
   ATP + H2O + L-Methionine => S-Adenosyl-L-methionine + Phosphate + Diphosphate  (cytosol)
   Genes: YP_207279.2

6. Cytosine 5 methyltransferase, EC 2.1.1.37
   S-Adenosyl-L-methionine + Cytosine <=> S-Adenosyl-L-homocysteine + H+ + 5-Methylcytosine  (cytosol)
   Genes: YP_207815.1

7. S-adenosylhomocysteine nucleosidase, EC 3.2.2.9
   S-Adenosyl-L-homocysteine + H2O => Adenine + S-Ribosyl-L-homocysteine  (cytosol)
   Genes: YP_207501.1

8. S-ribosylhomocysteine cleavage enzyme, EC 4.4.1.21
   S-Ribosyl-L-homocysteine => 4,5-dihydroxy-2,3-pentanedione + L-Homocysteine  (cytosol)
   Genes: YP_209115.1

9. 4,5-dihydroxy-2,3-pentanedione cyclization (spontaneous)
   4,5-dihydroxy-2,3-pentanedione => (2R,4S)-2-methyl-2,4-dihydroxydihydrofuran-3-one  (cytosol)
   Genes: none (spontaneous)

10. (2R,4S)-2-methyl-2,3,3,4-tetrahydroxytetrahydrofuran synthesis (spontaneous)
   H2O + (2R,4S)-2-methyl-2,4-dihydroxydihydrofuran-3-one => (2R,4S)-2-methyl-2,3,3,4-tetrahydroxytetrahydrofuran  (cytosol)
   Genes: none (spontaneous)

11. METS, EC 2.1.1.13
   5-Methyltetrahydrofolate + L-Homocysteine => L-Methionine + 5,6,7,8-Tetrahydrofolate  (cytosol)
   Genes: YP_208036.1

12. Methionine oxidation (spontaneous)
   Hydrogen peroxide + L-Methionine => H2O + L-Methionine Sulfoxide  (cytosol)
   Genes: none (spontaneous)

13. L-methionine-S-oxide reductase, EC 1.8.4.14
   L-Methionine Sulfoxide + Reduced thioredoxin => H2O + L-Methionine + Oxidized thioredoxin  (cytosol)
   Genes: YP_209078.1

14. Methionine oxidation 2 (spontaneous)
   Hydrogen peroxide + L-Methionine => H2O + L-methionine-R-sulfoxide  (cytosol)
   Genes: none (spontaneous)

15. L-methionine-R-sulfoxide reductase, EC 1.8.4.14
   L-methionine-R-sulfoxide + Reduced thioredoxin => H2O + L-Methionine + Oxidized thioredoxin  (cytosol)
   Genes: YP_209078.1

16. Metb1, EC 2.5.1.48
   L-Cysteine + O Acetyl L homoserine => Acetate + L-Cystathionine + H+  (cytosol)
   Genes: YP_207542.1

17. Cystathionine g lyase, EC 4.4.1.1
   L-Cystathionine + H2O => 2-Oxobutanoate + L-Cysteine + Ammonium  (cytosol)
   Genes: YP_207542.1

18. O-succinylhomoserine lyase (L-cysteine), EC 2.5.1.48
   L-Cysteine + O-Succinyl-L-homoserine => L-Cystathionine + H+ + Succinate  (cytosol)
   Genes: YP_207542.1

19. Cystathionine b-lyase, EC 4.4.1.8
   L-Cystathionine + H2O => L-Homocysteine + Ammonium + Pyruvate  (cytosol)
   Genes: YP_207542.1 or YP_208228.1

20. Homoserine O-succinyltransferase, EC 2.3.1.46
   L-Homoserine + Succinyl-CoA => CoA + O-Succinyl-L-homoserine  (cytosol)

21. O-succinylhomoserine lyase (H2S), EC 2.5.1.48
   Hydrogen sulfide + O-Succinyl-L-homoserine => H+ + L-Homocysteine + Succinate  (cytosol)
   Genes: YP_207542.1

22. O succinylhomoserine lyase  elimination   reversible, EC 4.2.99.9
   H2O + O-Succinyl-L-homoserine => 2-Oxobutanoate + H+ + Ammonium + Succinate  (cytosol)
   Genes: YP_207542.1

Genes: YP_207501.1, YP_207542.1, YP_208228.1, YP_207815.1, YP_208041.1, YP_208042.1, YP_207279.2, YP_208036.1, YP_209078.1, YP_209115.1